One subsystem of Gut microbiome atlas model msp_0272, a genome-scale metabolic model of unclassified Blautia (metagenomic species pangenome msp_0272): 39 reactions.
The model file names no subsystems; reactions are grouped by the subsystem or pathway that their identifiers have in BiGG, VMH, KEGG or MetaCyc, so a group may be only a fragment of its pathway.

reaction | equation | compartment | EC | gene rule | PMID
Acetyl-CoA:carbon-dioxide ligase (ADP-forming) | ATP + Acetyl-CoA + H2CO3 ⇌ ADP + Phosphate + H+ + Malonyl-CoA | cytosol | 6.4.1.2 | - | -
malonyl-ACP:[acyl-carrier-protein] transferase | Malonyl-CoA + ACP ⇌ CoA + Malonyl-acyl-carrierprotein- | cytosol | 2.3.1.0, 2.3.1.39, 2.3.1.85, 2.3.1.86 | - | -
Octanoyl-[acyl-carrier protein]:malonyl-[acyl-carrier-protein] | H+ + Octanoyl-ACP + Malonyl-acyl-carrierprotein- → CO2 + 3-oxodecanoyl-acp + ACP | cytosol | 2.3.1.41, 2.3.1.85, 2.3.1.86, 2.3.1.179, 2.3.1.180 | - | -
(3R)-3-Hydroxydecanoyl-[acyl-carrier-protein]:NADP+ oxidoreductase | NADPH + H+ + 3-oxodecanoyl-acp → NADP + (R)-3-Hydroxydecanoyl-[acyl-carrier protein] | cytosol | 1.1.1.100, 2.3.1.85, 2.3.1.86 | - | -
(3R)-3-Hydroxybutanoyl-[acyl-carrier-protein] hydro-lyase | (R)-3-Hydroxydecanoyl-[acyl-carrier protein] ⇌ H2O + (2E)-Decenoyl-[acp] | cytosol | 2.3.1.85, 2.3.1.86, 4.2.1.58, 4.2.1.60, 4.2.1.61 | - | -
Decanoyl-[acyl-carrier protein]:malonyl-CoA | NADH + H+ + (2E)-Decenoyl-[acp] → NAD + Decanoyl-ACP | cytosol | 1.3.1.9, 2.3.1.86 | - | -
Decanoyl-[acyl-carrier protein]:malonyl-[acyl-carrier-protein] | H+ + Decanoyl-ACP + Malonyl-acyl-carrierprotein- → CO2 + 3-oxododecanoyl-acp + ACP | cytosol | 2.3.1.41, 2.3.1.85, 2.3.1.86, 2.3.1.179, 2.3.1.180 | - | -
(3R)-3-Hydroxydodecanoyl-[acyl-carrier-protein]:NADP+ oxidoreductase | NADPH + H+ + 3-oxododecanoyl-acp → NADP + D-3-Hydroxydodecanoyl-[acp] | cytosol | 1.1.1.100, 2.3.1.85, 2.3.1.86 | - | -
(3R)-3-Hydroxybutanoyl-[acyl-carrier-protein] hydro-lyase | D-3-Hydroxydodecanoyl-[acp] ⇌ H2O + (2E)-Dodecenoyl-[acp] | cytosol | 2.3.1.85, 2.3.1.86, 4.2.1.58, 4.2.1.60, 4.2.1.61 | - | -
Dodecanoyl-[acyl-carrier protein]:malonyl-CoA | NADH + H+ + (2E)-Dodecenoyl-[acp] → NAD + Dodecanoyl-ACP | cytosol | 1.3.1.9, 2.3.1.86 | - | -
dodecanoyl-[acyl-carrier-protein]:malonyl-[acyl-carrier-protein] | H+ + Dodecanoyl-ACP + Malonyl-acyl-carrierprotein- → CO2 + 3-oxotetradecanoyl-acp + ACP | cytosol | 2.3.1.41, 2.3.1.85, 2.3.1.86, 2.3.1.179, 2.3.1.180 | - | -
(3R)-3-Hydroxytetradecanoyl-[acyl-carrier-protein]:NADP+ | NADPH + H+ + 3-oxotetradecanoyl-acp → NADP + HMA | cytosol | 1.1.1.100, 2.3.1.85, 2.3.1.86 | - | -
(3R)-3-Hydroxypalmitoyl-[acyl-carrier-protein] hydro-lyase | HMA ⇌ H2O + (2E)-Tetradecenoyl-[acp] | cytosol | 2.3.1.85, 2.3.1.86, 4.2.1.61 | - | -
Tetradecanoyl-[acyl-carrier protein]:malonyl-CoA | NADH + H+ + (2E)-Tetradecenoyl-[acp] → NAD + Myristoyl-ACP | cytosol | 1.3.1.9, 2.3.1.86 | - | -
Tetradecanoyl-[acyl-carrier protein]:malonyl-[acyl-carrier-protein] | H+ + Myristoyl-ACP + Malonyl-acyl-carrierprotein- → CO2 + 3-oxohexadecanoyl-acp + ACP | cytosol | 2.3.1.41, 2.3.1.85, 2.3.1.86, 2.3.1.179, 2.3.1.180 | - | -
(3R)-3-Hydroxypalmitoyl-[acyl-carrier-protein]:NADP+ oxidoreductase | NADPH + H+ + 3-oxohexadecanoyl-acp → NADP + R-3-hydroxypalmitoyl-acyl-carrierprotein- | cytosol | 1.1.1.100, 2.3.1.85, 2.3.1.86 | - | -
(3R)-3-Hydroxypalmitoyl-[acyl-carrier-protein] hydro-lyase | R-3-hydroxypalmitoyl-acyl-carrierprotein- ⇌ H2O + (2E)-Hexadecenoyl-[acp] | cytosol | 2.3.1.85, 2.3.1.86, 4.2.1.61 | - | -
Hexadecanoyl-[acyl-carrier protein]:malonyl-CoA | NADH + H+ + (2E)-Hexadecenoyl-[acp] → NAD + hexadecanoyl-acp | cytosol | 1.3.1.9, 2.3.1.86 | - | -
Dodecanoyl-[acyl-carrier-protein] hydrolase | H2O + Dodecanoyl-ACP → H+ + ddca + ACP | cytosol | 3.1.2.21, 3.1.2.14 | - | -
fatty-acyl-ACP hydrolase | H2O + Decanoyl-ACP → H+ + Decanoate + ACP | cytosol | 3.1.2.14, 3.1.2.- | - | -
butyryl-[acyl-carrier protein]:malonyl-[acyl-carrier-protein] | H+ + Butyryl-ACP + Malonyl-acyl-carrierprotein- → CO2 + 3-Oxohexanoyl-[acp] + ACP | cytosol | 2.3.1.41, 2.3.1.85, 2.3.1.86, 2.3.1.179, 2.3.1.180 | - | -
(3R)-3-Hydroxyhexanoyl-[acyl-carrier-protein]:NADP+ oxidoreductase | NADPH + H+ + 3-Oxohexanoyl-[acp] → NADP + D-3-Hydroxyhexanoyl-[acp] | cytosol | 1.1.1.100, 2.3.1.85, 2.3.1.86 | - | -
(3R)-3-Hydroxybutanoyl-[acyl-carrier-protein] hydro-lyase | D-3-Hydroxyhexanoyl-[acp] ⇌ H2O + (2E)-Hexenoyl-[acp] | cytosol | 2.3.1.85, 2.3.1.86, 4.2.1.58 | - | -
Hexanoyl-[acyl-carrier protein]:malonyl-CoA | NADH + H+ + (2E)-Hexenoyl-[acp] → NAD + Hexanoyl-ACP | cytosol | 1.3.1.9, 2.3.1.86 | - | -
hexanoyl-[acyl-carrier protein]:malonyl-[acyl-carrier-protein] | H+ + Hexanoyl-ACP + Malonyl-acyl-carrierprotein- → CO2 + 3-oxooctanoyl-acp + ACP | cytosol | 2.3.1.41, 2.3.1.85, 2.3.1.86, 2.3.1.179, 2.3.1.180 | - | -
(3R)-3-Hydroxyoctanoyl-[acyl-carrier-protein]:NADP+ oxidoreductase | NADPH + H+ + 3-oxooctanoyl-acp → NADP + (R)-3-Hydroxyoctanoyl-[acyl-carrier protein] | cytosol | 1.1.1.100, 2.3.1.85, 2.3.1.86 | - | -
(3R)-3-Hydroxybutanoyl-[acyl-carrier-protein] hydro-lyase | (R)-3-Hydroxyoctanoyl-[acyl-carrier protein] ⇌ H2O + (2E)-Octenoyl-[acp] | cytosol | 2.3.1.85, 2.3.1.86, 4.2.1.58, 4.2.1.59, 4.2.1.61 | - | -
Octanoyl-[acyl-carrier protein]:malonyl-CoA | NADH + H+ + (2E)-Octenoyl-[acp] → NAD + Octanoyl-ACP | cytosol | 1.3.1.9, 2.3.1.86 | - | -
fatty-acyl-ACP hydrolase | H2O + Octanoyl-ACP → H+ + octanoate + ACP | cytosol | 3.1.2.14, 3.1.2.- | - | -
Acyl-[acyl-carrier-protein]:malonyl-[acyl-carrier-protein] | H+ + Malonyl-acyl-carrierprotein- + Acetyl-ACP → CO2 + Acetoacetyl-ACP + ACP | cytosol | 2.3.1.41, 2.3.1.85, 2.3.1.86, 2.3.1.179, 2.3.1.180 | - | -
(3R)-3-Hydroxybutanoyl-[acyl-carrier protein]:NADP+ oxidoreductase | NADP + (R)-3-Hydroxybutanoyl-[acyl-carrier protein] ⇌ NADPH + H+ + Acetoacetyl-ACP | cytosol | 1.1.1.100, 2.3.1.85, 2.3.1.86 | - | -
Palmitate:CoA ligase (AMP-forming) | ATP + CoA + H+ + Palmitate → PPi + AMP + Palmitoyl-CoA | cytosol | 6.2.1.3 | - | -
(3R)-3-Hydroxybutanoyl-[acyl-carrier-protein] hydro-lyase | (R)-3-Hydroxybutanoyl-[acyl-carrier protein] ⇌ H2O + But-2-enoyl-[acyl-carrier protein] | cytosol | 4.2.1.58 | - | -
Butyryl-[acyl-carrier protein]:malonyl-CoA | NADH + H+ + But-2-enoyl-[acyl-carrier protein] → NAD + Butyryl-ACP | cytosol | 1.3.1.9, 2.3.1.86 | - | -
Oleoyl-[acyl-carrier-protein] hydrolase | H2O + Octadecenoyl-ACP → H+ + Oleate + ACP | cytosol | 3.1.2.14 | - | -
3oxoacyl-acp reductase (c18:0) | NADPH + H+ + 3-Oxostearoyl-[acp] → NADP + 3-Hydroxystearoyl-[acp] | cytosol | 1.1.1.100 | - | -
3hydroxyacyl-acp dehydratase (c18:0) | H2O + (2E)-Octadecenoyl-[acp] → 3-Hydroxystearoyl-[acp] | cytosol | 4.2.1.- | - | -
rxn07579 | NADH + H+ + (2E)-Octadecenoyl-[acp] → NAD + Stearoyl-[acyl-carrier protein] | cytosol | 1.3.1.- | - | -
fatty-acyl-ACP hydrolase | H2O + Octadecanoyl-ACP → H+ + ocdca + ACP | cytosol | 3.1.2.14 | - | -

Subsystem: Fatty acid biosynthesis